A KEGG organism pathway
Organism: Aquimarina besae (Prokaryotes > Bacteria > Bacteroidota > Aquimarina)
Genes are placed on KEGG's reference pathway by orthology. The organism may not use every step.
Only part of this genome's gene assignments is listed here.

Reactions
- Isopentenyl diphosphate <=> Dimethylallyl diphosphate (R01123, EC 5.3.3.2). Catalysed by isopentenyl-diphosphate Delta-isomerase: idi (ACE94K_09835).

Name of this pathway: Terpenoid backbone biosynthesis - Aquimarina besae
KEGG pathway abez00900
Class: Metabolism > Metabolism of terpenoids and polyketides

Terpenoids, also known as isoprenoids, are a large class of natural products consisting of isoprene (C5) units. There are two biosynthetic pathways, the mevalonate pathway and the non-mevalonate pathway or the MEP/DOXP pathway, for the terpenoid building blocks: isopentenyl diphosphate (IPP) and dimethylallyl diphosphate (DMAPP). The action of prenyltransferases then generates higher-order building blocks: geranyl diphosphate (GPP), farsenyl diphosphate (FPP), and geranylgeranyl diphosphate (GGPP), which are the precursors of monoterpenoids (C10), sesquiterpenoids (C15), and diterpenoids (C20), respectively. Condensation of these building blocks gives rise to the precursors of sterols (C30) and carotenoids (C40). The MEP/DOXP pathway is absent in higher animals and fungi, but in green plants the MEP/DOXP and mevalonate pathways co-exist in separate cellular compartments. The MEP/DOXP pathway, operating in the plastids, is responsible for the formation of essential oil monoterpenes and linalyl acetate, some sesquiterpenes, diterpenes, and carotenoids and phytol. The mevalonate pathway, operating in the cytosol, gives rise to triterpenes, sterols, and most sesquiterpenes.
